DTDP-L-rhamnose biosynthesis in Actinokineospora spheciospongiae

Class: Carbohydrate biosynthesis. Proteins placed by automatic annotation (unreviewed entries).

Other members. Genes: UO65_3880 (W7IVN3)
